Streptomycin biosynthesis - Laceyella sacchari
KEGG pathway lfb00521
Organism: Laceyella sacchari (Prokaryotes > Bacteria > Bacilli > Laceyella)
The steps and any description are KEGG's general ones. This genome's genes are matched to them by orthology.
Class: Metabolism > Biosynthesis of other secondary metabolites

Reactions
1D-myo-Inositol 3-phosphate => myo-Inositol. 1D-myo-Inositol 3-phosphate + H2O <=> myo-Inositol + Orthophosphate (R01187, EC 3.1.3.25). Catalysed by myo-inositol-1(or 4)-monophosphatase: C1X05_13290.
D-Glucose => D-Glucose 6-phosphate. ATP + D-Glucose <=> ADP + D-Glucose 6-phosphate (R00299, EC 2.7.1.2). Catalysed by glucokinase: C1X05_09300, C1X05_15375.
